FAD biosynthesis in Streptococcus varani

Class: Cofactor biosynthesis. Proteins placed by automatic annotation (unreviewed entries).

Sub-pathway: FAD from FMN
Step 1 of 1: FAD synthase (EC 2.7.7.2); riboflavin kinase (EC 2.7.1.26). Genes: BN1356_01814 (A0A0E4CT96)
  FMN + ATP + H(+) = FAD + diphosphate [RHEA:17237]
  riboflavin + ATP = FMN + ADP + H(+) [RHEA:14357]
